S-adenosyl-L-methionine biosynthesis in Rarobacter incanus

Class: Amino-acid biosynthesis. Proteins placed by automatic annotation (unreviewed entries).

Sub-pathway: S-adenosyl-L-methionine from L-methionine
Step 1 of 1: methionine adenosyltransferase (EC 2.5.1.6). Genes: metK (FB389_0261, A0A542SLX5)
  L-methionine + ATP + H2O = S-adenosyl-L-methionine + phosphate + diphosphate [RHEA:21080]
